Organism: Schizosaccharomyces pombe

Inferred computationally, by protein orthology, from the curated human pathway; names of forms and residue numbers follow that pathway's proteins.

Steps (the source gives no order):

Step 1: TIMM9:TIMM10 transfers proteins to TIMM22
Inputs: tim22 + TIMM9:TIMM10:Protein + 4xHC-TIMM10B (tim9)
Outputs: TIMM9:TIMM10:TIMM10B:TIM22:Protein
Location: mitochondrial inner membrane
Where:
  TIMM9:TIMM10:Protein = complex of Proteins Chaperoned by TIMM9:TIMM10, TIMM9:TIMM10
  Proteins Chaperoned by TIMM9:TIMM10 = any of SLC25A5 (anc1), tim17, tim22, tim23
  TIMM9:TIMM10 = complex of 4xHC-TIMM10 (tim10), 4xHC-TIMM9 (tim9)
  4xHC-TIMM10 (tim10): with L-cystine (cross-link) at 29, L-cystine (cross-link) at 33
  4xHC-TIMM9 (tim9): with L-cystine (cross-link) at 28, L-cystine (cross-link) at 32
  4xHC-TIMM10B (tim9): with L-cystine (cross-link) at 28, L-cystine (cross-link) at 32
  TIMM9:TIMM10:TIMM10B:TIM22:Protein = complex of TIMM9:TIMM10:TIMM10B, Proteins Chaperoned by TIMM9:TIMM10, tim22
  TIMM9:TIMM10:TIMM10B = complex of 4xHC-TIMM10 (tim10), 4xHC-TIMM9 (tim9), 4xHC-TIMM10B (tim9)
References, PMID: 14726512, 19453276, 18174896

Step 2: PITRM1 proteolyzes mitochondrial targeting peptides (presequences)
Inputs: Mitochondrial targeting presequences
Location: mitochondrial matrix
Catalysed by: PITRM1 (cym1), metallopeptidase activity
Where:
  Mitochondrial targeting presequences = any of OTC(1-32) (arg3), FXN(1-41) (SPCC1183.03c), jac1(1-29), hsp60(1-26)
References, PMID: 19962426, 21750375, 16849325, 23041349, 26697887

Members (11): SPCC1183.03c, anc1, arg3, cym1, hsp60, jac1, tim10, tim17, tim22, tim23, tim9

Pathway: Mitochondrial protein import
Reactome R-SPO-1268020; GO: protein localization to mitochondrion (GO:0070585)

Parent pathway: Protein localization

References, PMID: 19720617, 20100523, 17996737, 17998403, 19767391, 17696772, 28765093, 20214493, 28301740, 19453276, 18174896